Thiamine biosynthesis in Sulfuritalea hydrogenivorans sk43H DSM 22779

Genome GCF_000828635.1 (Betaproteobacteria); 6 of 11 orthologous groups present.

- ThiC, 4-amino-2-methyl-5-hydroxymethylpyrimidine (HMP) synthase ThiC (COG0422; EC 4.1.99.17): SUTH_RS16955 (WP_041100944.1, 619 aa)
- ThiD, Hydroxymethylpyrimidine/phosphomethylpyrimidine kinase (COG0351; EC 2.7.1.49;EC 2.7.4.7): SUTH_RS17025 (WP_041100970.1, 286 aa)
- ThiS, Sulfur carrier protein ThiS (COG2104): SUTH_RS01530 (WP_041096546.1, 66 aa), SUTH_RS10550 (WP_041099114.1, 84 aa)
- ThiE, Thiamine monophosphate synthase (COG0352; EC 2.5.1.3): SUTH_RS00130 (WP_041096134.1, 315 aa), SUTH_RS17020 (WP_041100969.1, 211 aa)
- ThiG, Thiazole synthase ThiGH, ThiG subunit (COG2022; EC 2.8.1.10): SUTH_RS01535 (WP_041096548.1, 269 aa)
- ThiL, Thiamine monophosphate kinase (COG0611; EC 2.7.4.16): SUTH_RS17245 (WP_041101017.1, 320 aa)
Not found in this genome: ThiI (COG0301), ThiH (COG1060), ThiM (COG2145), ThiN (COG1564), ThiR (COG1992)
